EMBL GEMs Lactococcus piscium MKFS47: Nucleotide Metabolism
Organism: Lactococcus piscium MKFS47
3 reactions and 3 genes.
The model file names no subsystems; reactions are grouped by the subsystem or pathway that their identifiers have in BiGG, VMH, KEGG or MetaCyc, so a group may be only a fragment of its pathway.

- AMP + Inorganic triphosphate <-> ADP + Diphosphate in the cytosol. Adenylate kinase (Inorganic triphosphate) (EC 2.7.4.3), encoded by WP_047914745.1.
- ATP + Ammonium + UTP -> ADP + CTP + 2 H+ + Phosphate in the cytosol. CTP synthase  NH3 (EC 6.3.4.2), encoded by WP_047915184.1.
- H+ + H2O + 5-Methylcytosine <-> Ammonium + Thymine in the cytosol. 5-Methylcytosine aminohydrolase (EC 3.5.4.1), encoded by WP_047916595.1.